Pathway: Glutathione metabolism - Methylosinus sporium
KEGG pathway mspr00480
Organism: Methylosinus sporium (Prokaryotes > Bacteria > Alphaproteobacteria > Methylosinus)
The steps and any description are KEGG's general ones. This genome's genes are matched to them by orthology.
Only part of this genome's gene assignments is listed here.
Class: Metabolism > Metabolism of other amino acids

[Reactions]
  gamma-L-Glutamyl-L-cysteine => Glutathione. ATP + gamma-L-Glutamyl-L-cysteine + Glycine <=> ADP + Orthophosphate + Glutathione (R00497, EC 6.3.2.3). Catalysed by glutathione synthase: gshB (MSP5_001533).
  NADPH + Glutathione disulfide => NADP+ + Glutathione. 2 Glutathione + NADP+ <=> Glutathione disulfide + NADPH + H+ (R00115, EC 1.8.1.7). Catalysed by glutathione reductase (NADPH): gor (MSP5_002572).
  Glutathione => Cys-Gly + L-Glutamate. Glutathione + H2O <=> Cys-Gly + L-Glutamate (R00494, EC 3.4.19.13). Catalysed by gamma-glutamyltranspeptidase / glutathione hydrolase: ggt (MSP5_001624).
  Cys-Gly => Glycine + L-Cysteine. Cys-Gly + H2O <=> L-Cysteine + Glycine (R00899, EC 3.4.11.2). Catalysed by aminopeptidase N: pepN (MSP5_001548).
  Glutathione + L-Amino acid => (5-L-Glutamyl)-L-amino acid + Cys-Gly. Glutathione + L-Amino acid <=> Cys-Gly + (5-L-Glutamyl)-L-amino acid (R01262, EC 2.3.2.2). Catalysed by gamma-glutamyltranspeptidase / glutathione hydrolase: ggt.
  R-S-Glutathione => R-S-Cysteinylglycine + L-Glutamate. R-S-Glutathione + H2O <=> R-S-Cysteinylglycine + L-Glutamate (R03916, EC 2.3.2.2). Catalysed by gamma-glutamyltranspeptidase / glutathione hydrolase: ggt.
  R-S-Cysteinylglycine => S-Substituted L-cysteine + Glycine. R-S-Cysteinylglycine + H2O <=> S-Substituted L-cysteine + Glycine (R04951, EC 3.4.11.2). Catalysed by aminopeptidase N: pepN.
  L-Ornithine => Putrescine. L-Ornithine <=> Putrescine + CO2 (R00670, EC 4.1.1.17). Catalysed by ornithine decarboxylase: MSP5_002948.
